LPS lipid A biosynthesis in Enterobacter genomosp. O

Class: Bacterial outer membrane biogenesis. Proteins placed by automatic annotation (unreviewed entries).

Member: UDP-N-acetylglucosamine diphosphorylase (EC 2.7.7.23); glucosamine-1-phosphate N-acetyltransferase (EC 2.3.1.157). Genes: glmU (AWI28_18100, A0A0X4EN69)
  N-acetyl-alpha-D-glucosamine 1-phosphate + UTP + H(+) = UDP-N-acetyl-alpha-D-glucosamine + diphosphate [RHEA:13509]
  alpha-D-glucosamine 1-phosphate + acetyl-CoA = N-acetyl-alpha-D-glucosamine 1-phosphate + CoA + H(+) [RHEA:13725]
